Galactose metabolism in Acetobacter ascendens

Class: Carbohydrate metabolism. Proteins placed by automatic annotation (unreviewed entries).

Member: UDP-glucose 4-epimerase (EC 5.1.3.2). Genes: A4S02_02255 (A0A1D8QTW0)
  UDP-alpha-D-glucose = UDP-alpha-D-galactose [RHEA:22168]
